Pathway: alpha-Linolenic acid metabolism - Siminovitchia fortis
KEGG pathway sfor00592
Organism: Siminovitchia fortis (Prokaryotes > Bacteria > Bacilli > Siminovitchia)
Derived from the reference map by orthology, which does not show that the pathway is active here.
Class: Metabolism > Lipid metabolism

## Reactions
3-Oxo-OPC8-CoA => OPC6-CoA. OPC6-CoA + Acetyl-CoA <=> CoA + 3-Oxo-OPC8-CoA (R07891, EC 2.3.1.16). Catalysed by acetyl-CoA acyltransferase: QNH23_01385, QNH23_16140.
3-Oxo-OPC6-CoA => OPC4-CoA. OPC4-CoA + Acetyl-CoA <=> CoA + 3-Oxo-OPC6-CoA (R07895, EC 2.3.1.16). Catalysed by acetyl-CoA acyltransferase: QNH23_01385, QNH23_16140.
3-Oxo-OPC4-CoA => (+)-7-Isojasmonic acid CoA. (+)-7-Isojasmonic acid CoA + Acetyl-CoA <=> CoA + 3-Oxo-OPC4-CoA (R07899, EC 2.3.1.16). Catalysed by acetyl-CoA acyltransferase: QNH23_01385, QNH23_16140.
